Menaquinone biosynthesis in Pantoea vagans

Class: Quinol/quinone metabolism. Proteins placed by automatic annotation (unreviewed entries).

Sub-pathway: menaquinol from 1,4-dihydroxy-2-naphthoate
Step 2 of 2: demethylmenaquinone methyltransferase (EC 2.1.1.163); 2-methoxy-6-polyprenyl-1,4-benzoquinol methylase (EC 2.1.1.201). Genes: ubiE (LK04_17930, A0A0U3UVY2)
  a 2-demethylmenaquinol + S-adenosyl-L-methionine = a menaquinol + S-adenosyl-L-homocysteine + H(+) [RHEA:42640]
  a 2-methoxy-6-(all-trans-polyprenyl)benzene-1,4-diol + S-adenosyl-L-methionine = a 5-methoxy-2-methyl-3-(all-trans-polyprenyl)benzene-1,4-diol + S-adenosyl-L-homocysteine + H(+) [RHEA:28286]
